Pathway: Valine, leucine and isoleucine degradation - Besnoitia besnoiti
KEGG pathway bbes00280
Organism: Besnoitia besnoiti (Eukaryotes > Protists > Alveolates > Apicomplexans)
Genes are placed on KEGG's reference pathway by orthology. The organism may not use every step.
Only part of this genome's gene assignments is listed here.
Class: Metabolism > Amino acid metabolism

Reactions:
- L-Leucine <=> 4-Methyl-2-oxopentanoate. L-Leucine + 2-Oxoglutarate <=> 4-Methyl-2-oxopentanoate + L-Glutamate (R01090, EC 2.6.1.42). Catalysed by branched-chain amino acid aminotransferase: BESB_063580.
- 3-Methylcrotonyl-CoA => 3-Methylglutaconyl-CoA. ATP + 3-Methylcrotonyl-CoA + HCO3- <=> ADP + Orthophosphate + 3-Methylglutaconyl-CoA (R04138, EC 6.4.1.4). Catalysed by 3-methylcrotonyl-CoA carboxylase beta subunit: BESB_053010.
- (S)-3-Hydroxy-3-methylglutaryl-CoA => Acetoacetate. (S)-3-Hydroxy-3-methylglutaryl-CoA <=> Acetyl-CoA + Acetoacetate (R01360, EC 4.1.3.4). Catalysed by hydroxymethylglutaryl-CoA lyase: BESB_051790.
- 2-Methylacetoacetyl-CoA => Propanoyl-CoA + Acetyl-CoA. Propanoyl-CoA + Acetyl-CoA <=> CoA + 2-Methylacetoacetyl-CoA (R00927, EC 2.3.1.16). Catalysed by acetyl-CoA acyltransferase 1: BESB_007470.
- Acetyl-CoA <=> Acetoacetyl-CoA. 2 Acetyl-CoA <=> CoA + Acetoacetyl-CoA (R00238, EC 2.3.1.16). Catalysed by acetyl-CoA acyltransferase 1: BESB_007470.
- (S)-3-Hydroxyisobutyrate <=> (S)-Methylmalonate semialdehyde. (S)-3-Hydroxyisobutyrate + NAD+ <=> (S)-Methylmalonate semialdehyde + NADH + H+ (R05066, EC 1.1.1.31). Catalysed by 3-hydroxyisobutyrate/3-hydroxypropionate dehydrogenase: BESB_032830.
- L-Valine <=> 3-Methyl-2-oxobutanoic acid. L-Valine + 2-Oxoglutarate <=> 3-Methyl-2-oxobutanoic acid + L-Glutamate (R01214, EC 2.6.1.42). Catalysed by branched-chain amino acid aminotransferase: BESB_063580.
- L-Isoleucine <=> (S)-3-Methyl-2-oxopentanoic acid. L-Isoleucine + 2-Oxoglutarate <=> (S)-3-Methyl-2-oxopentanoic acid + L-Glutamate (R02199, EC 2.6.1.42). Catalysed by branched-chain amino acid aminotransferase: BESB_063580.
